Organism: Populus trichocarpa
Source: MapMan bin assignment (PLAZA 5.0)

Genes assigned to this bin (1):
- LOC18108369 (pheophytinase, chloroplastic)

MapMan bin: Coenzyme metabolism > chlorophyll metabolism > chlorophyll catabolism > chlorophyll dephytylase (CLD)
Identifier: 7.13.2.2
Parent bin: Coenzyme metabolism > chlorophyll metabolism > chlorophyll catabolism
